Fructoselysine and Psicoselysine Degradation (SMP0475226, PW496251)

Organism: Porphyromonas asaccharolytica DSM 20707
Category: Metabolite Pathway / Metabolic
Propagated by homology from SMP0002063

Description:
Fructosamines are compounds that result from glycation reactions between a sugar and a primary amine, followed by isomerization via the Amadori rearrangement. In fructoselysine degradation, fructoselysine firstly converts to 1-[(5-Amino-5-carboxypentyl)amino]-1-deoxyfructose by protein frlC, and then 1-[(5-Amino-5-carboxypentyl)amino]-1-deoxyfructose is transformed to fructoselysine-6-phosphate by fructoselysine kinase which is powered by ATP. Fructoselysine-6-phosphate finally degrades to β-D-Glucose 6-phosphate and L-lysine by fructoselysine 6-phosphate deglycase.

Compounds and other labels in the diagram:
1-[(5-Amino-5-carboxypentyl)amino]-1-deoxyfructose; Fructoselysine; Fructoselysine-6-phosphate; L-Lysine; β-D-Glucose 6-phosphate